Protoporphyrin-IX biosynthesis in Oceanococcus atlanticus

Class: Porphyrin-containing compound metabolism. Proteins placed by automatic annotation (unreviewed entries).

Sub-pathway: 5-aminolevulinate from L-glutamyl-tRNA(Glu)
Step 1 of 2: glutamyl-tRNA reductase (EC 1.2.1.70). Genes: hemA (ATO7_16280, A0A1Y1S9V9)
  (S)-4-amino-5-oxopentanoate + tRNA(Glu) + NADP(+) = L-glutamyl-tRNA(Glu) + NADPH + H(+) [RHEA:12344]
Step 2 of 2: glutamate-1-semialdehyde 2,1-aminomutase (EC 5.4.3.8). Genes: hemL (ATO7_10857, A0A1Y1SEW5)
  (S)-4-amino-5-oxopentanoate = 5-aminolevulinate [RHEA:14265]

Sub-pathway: coproporphyrinogen-III from 5-aminolevulinate
Step 1 of 4: porphobilinogen synthase (EC 4.2.1.24). Genes: ATO7_05880 (A0A1Y1SI88)
  2 5-aminolevulinate = porphobilinogen + 2 H2O + H(+) [RHEA:24064]
Step 2 of 4: hydroxymethylbilane synthase (EC 2.5.1.61). Genes: hemC (ATO7_06915, A0A1Y1SIT0)
  4 porphobilinogen + H2O = hydroxymethylbilane + 4 NH4(+) [RHEA:13185]
Step 3 of 4: uroporphyrinogen-III synthase (EC 4.2.1.75). Genes: ATO7_06910 (A0A1Y1SJX8)
  hydroxymethylbilane = uroporphyrinogen III + H2O [RHEA:18965]
Step 4 of 4: uroporphyrinogen decarboxylase (EC 4.1.1.37). Genes: hemE (ATO7_14983, A0A1Y1SAV1)
  uroporphyrinogen III + 4 H(+) = coproporphyrinogen III + 4 CO2 [RHEA:19865]

Sub-pathway: protoporphyrinogen-IX from coproporphyrinogen-III (AdoMet route)
Step 1 of 1: coproporphyrinogen dehydrogenase (EC 1.3.98.3). Genes: ATO7_08862 (A0A1Y1SDR2)
  coproporphyrinogen III + 2 S-adenosyl-L-methionine = protoporphyrinogen IX + 2 5'-deoxyadenosine + 2 L-methionine + 2 CO2 [RHEA:15425]

Sub-pathway: protoporphyrinogen-IX from coproporphyrinogen-III (O2 route)
Step 1 of 1: coproporphyrinogen oxidase (EC 1.3.3.3). Genes: hemF (ATO7_14783, A0A1Y1SAR1)
  coproporphyrinogen III + O2 + 2 H(+) = protoporphyrinogen IX + 2 CO2 + 2 H2O [RHEA:18257]

Sub-pathway: protoporphyrin-IX from protoporphyrinogen-IX
Step 1 of 1. Genes: ATO7_15982 (A0A1Y1SAC7)
  protoporphyrinogen IX + 3 A = protoporphyrin IX + 3 AH2 [RHEA:62000]
